One subsystem of phaeogem Laminaria digitata MALE, a genome-scale metabolic model of Laminaria digitata: 5 reactions and 100 genes.

reaction | equation | compartment | EC | gene rule | PMID
(3R)-3-hydroxyacyl-[acyl-carrier protein] hydro-lyase (trans-2-enoyl-[acyl-carrier protein]-forming) | a (3R)-3-hydroxyacyl-[acyl-carrier protein] → a trans-2-enoyl-[acyl-carrier protein] + H2O | cytosol | - | (L_digitata_M_contig104060_1_1 and L_digitata_M_contig33375_1_1) or (L_digitata_M_contig16517_1_1) or (L_digitata_M_contig155576_1_1) or (L_digitata_M_contig58006_4_1) | -
enoyl-[acyl-carrier-protein] reductase | a trans-2-enoyl-[acyl-carrier protein] + NADH + H+ → a 2,3,4-saturated fatty acyl-[acp] + NAD+ | cytosol | - | (L_digitata_M_contig18291_5_1 and L_digitata_M_contig16659_1_1) or (L_digitata_M_contig54042_1_1) or (L_digitata_M_contig141296_1_1) or (L_digitata_M_contig92581_1_1) or (L_digitata_M_contig64974_1_1 and L_digitata_M_contig18291_5_1 and L_digitata_M_contig16659_1_1) or (L_digitata_M_contig78811_2_1 and L_digitata_M_contig65804_2_1 and L_digitata_M_contig92581_1_1) or (L_digitata_M_contig64974_1_1) or (L_digitata_M_contig142951_1_1) or (L_digitata_M_contig150078_1_1 and L_digitata_M_contig142590_2_1 and L_digitata_M_contig142951_1_1 and L_digitata_M_contig142635_1_1 and L_digitata_M_contig99199_1_1) or (L_digitata_M_contig78811_2_1 and L_digitata_M_contig65804_2_1) or (L_digitata_M_contig142590_2_1 and L_digitata_M_contig99199_1_1) or (L_digitata_M_contig154023_1_1) or (L_digitata_M_contig141331_1_1) or (L_digitata_M_contig87386_1_1) | -
3-oxoacyl-[acyl-carrier protein] synthase | a 2,3,4-saturated fatty acyl-[acp] + a malonyl-[acp] + H+ → a 3-oxoacyl-[acp] + CO2 + a soluble [acyl-carrier protein] | cytosol | - | (L_digitata_M_contig75952_1_1) or (L_digitata_M_contig53754_2_1) or (L_digitata_M_contig82101_1_1) or (L_digitata_M_contig38157_1_1) or (L_digitata_M_contig43194_1_1 and L_digitata_M_contig65699_1_1 and L_digitata_M_contig14749_1_1 and L_digitata_M_contig126363_1_1 and L_digitata_M_contig31463_1_1 and L_digitata_M_contig86378_1_1 and L_digitata_M_contig38189_1_1 and L_digitata_M_contig25419_1_1 and L_digitata_M_contig46395_1_1 and L_digitata_M_contig58850_1_1 and L_digitata_M_contig11532_1_1 and L_digitata_M_contig51803_1_1 and L_digitata_M_contig20596_1_1 and L_digitata_M_contig26564_1_1) or (L_digitata_M_contig51660_1_1) or (L_digitata_M_contig25074_1_1 and L_digitata_M_contig138591_1_1 and L_digitata_M_contig121311_1_1 and L_digitata_M_contig122255_1_1 and L_digitata_M_contig83299_2_1 and L_digitata_M_contig61340_1_1) or (L_digitata_M_contig18670_1_1) or (L_digitata_M_contig138808_1_1 and L_digitata_M_contig151548_1_1 and L_digitata_M_contig127287_1_1) or (L_digitata_M_contig8604_1_3 and L_digitata_M_contig75952_1_1) or (L_digitata_M_contig82101_1_1 and L_digitata_M_contig53754_2_1) or (L_digitata_M_contig127287_1_1) or (L_digitata_M_contig65925_1_1) or (L_digitata_M_contig144518_1_1 and L_digitata_M_contig29415_1_1) or (L_digitata_M_contig25419_1_1 and L_digitata_M_contig31463_1_1 and L_digitata_M_contig38189_1_1) or (L_digitata_M_contig41841_3_1) or (L_digitata_M_contig88324_1_1) or (L_digitata_M_contig109568_1_1) or (L_digitata_M_contig116297_1_1) | -
(3R)-3-Hydroxyacyl-[acyl-carrier-protein]:NADP+ oxidoreductase | a 3-oxoacyl-[acp] + NADPH + H+ → a (3R)-3-hydroxyacyl-[acyl-carrier protein] + NADP+ | cytosol | - | (L_digitata_M_contig1477_4_2) or (L_digitata_M_contig8234_1_1) or (L_digitata_M_contig5300_1_1) or (L_digitata_M_contig17050_1_1) or (L_digitata_M_contig112905_2_1) or (L_digitata_M_contig8344_2_3) or (L_digitata_M_contig2715_2_2) or (L_digitata_M_contig18250_1_1) or (L_digitata_M_contig96803_1_1) or (L_digitata_M_contig112905_2_1 and L_digitata_M_contig137506_2_1 and L_digitata_M_contig142025_1_1 and L_digitata_M_contig112263_1_1) or (L_digitata_M_contig52614_2_1 and L_digitata_M_contig130892_1_1 and L_digitata_M_contig99255_1_1) or (L_digitata_M_contig68899_1_1) or (L_digitata_M_contig104978_1_1) or (L_digitata_M_contig55436_1_1 and L_digitata_M_contig151535_1_1 and L_digitata_M_contig112905_2_1 and L_digitata_M_contig142025_1_1 and L_digitata_M_contig112263_1_1 and L_digitata_M_contig137506_2_1) or (L_digitata_M_contig58805_1_1 and L_digitata_M_contig105704_1_1 and L_digitata_M_contig130116_1_1 and L_digitata_M_contig83183_2_1 and L_digitata_M_contig137526_1_1 and L_digitata_M_contig78811_1_1 and L_digitata_M_contig62590_2_1) or (L_digitata_M_contig116703_1_1) or (L_digitata_M_contig149445_1_1) or (L_digitata_M_contig23762_1_1) or (L_digitata_M_contig133631_1_1) or (L_digitata_M_contig67900_1_1) or (L_digitata_M_contig72879_2_1) or (L_digitata_M_contig118916_2_1) or (L_digitata_M_contig134895_1_1) or (L_digitata_M_contig126353_1_1) or (L_digitata_M_contig106181_1_1) or (L_digitata_M_contig100295_1_1) or (L_digitata_M_contig140139_1_1) or (L_digitata_M_contig119915_1_1) or (L_digitata_M_contig150739_1_1) or (L_digitata_M_contig127789_1_1) or (L_digitata_M_contig80737_1_1) | -
2,3,4-saturated fatty acyl-[acp] dehydrogenase | NADPH + a trans-2-enoyl-[acyl-carrier protein] + H+ → a 2,3,4-saturated fatty acyl-[acp] + NADP+ | cytosol | - | (L_digitata_M_contig64974_1_1 and L_digitata_M_contig18291_5_1 and L_digitata_M_contig16659_1_1) or (L_digitata_M_contig18291_5_1 and L_digitata_M_contig16659_1_1) or (L_digitata_M_contig54042_1_1) or (L_digitata_M_contig141296_1_1) or (L_digitata_M_contig154023_1_1) or (L_digitata_M_contig141331_1_1) or (L_digitata_M_contig87386_1_1) | -

Genes: L_digitata_M_contig104060_1_1, L_digitata_M_contig33375_1_1, L_digitata_M_contig16517_1_1, L_digitata_M_contig155576_1_1, L_digitata_M_contig58006_4_1, L_digitata_M_contig1477_4_2, L_digitata_M_contig8234_1_1, L_digitata_M_contig5300_1_1, L_digitata_M_contig17050_1_1, L_digitata_M_contig112905_2_1, L_digitata_M_contig8344_2_3, L_digitata_M_contig2715_2_2, L_digitata_M_contig18250_1_1, L_digitata_M_contig96803_1_1, L_digitata_M_contig137506_2_1, L_digitata_M_contig142025_1_1, L_digitata_M_contig112263_1_1, L_digitata_M_contig52614_2_1, L_digitata_M_contig130892_1_1, L_digitata_M_contig99255_1_1, L_digitata_M_contig68899_1_1, L_digitata_M_contig104978_1_1, L_digitata_M_contig55436_1_1, L_digitata_M_contig151535_1_1, L_digitata_M_contig58805_1_1, L_digitata_M_contig105704_1_1, L_digitata_M_contig130116_1_1, L_digitata_M_contig83183_2_1, L_digitata_M_contig137526_1_1, L_digitata_M_contig78811_1_1, L_digitata_M_contig62590_2_1, L_digitata_M_contig116703_1_1, L_digitata_M_contig149445_1_1, L_digitata_M_contig23762_1_1, L_digitata_M_contig133631_1_1, L_digitata_M_contig67900_1_1, L_digitata_M_contig72879_2_1, L_digitata_M_contig118916_2_1, L_digitata_M_contig134895_1_1, L_digitata_M_contig126353_1_1, L_digitata_M_contig106181_1_1, L_digitata_M_contig100295_1_1, L_digitata_M_contig140139_1_1, L_digitata_M_contig119915_1_1, L_digitata_M_contig150739_1_1, L_digitata_M_contig127789_1_1, L_digitata_M_contig80737_1_1, L_digitata_M_contig75952_1_1, L_digitata_M_contig53754_2_1, L_digitata_M_contig82101_1_1, L_digitata_M_contig38157_1_1, L_digitata_M_contig43194_1_1, L_digitata_M_contig65699_1_1, L_digitata_M_contig14749_1_1, L_digitata_M_contig126363_1_1, L_digitata_M_contig31463_1_1, L_digitata_M_contig86378_1_1, L_digitata_M_contig38189_1_1, L_digitata_M_contig25419_1_1, L_digitata_M_contig46395_1_1, L_digitata_M_contig58850_1_1, L_digitata_M_contig11532_1_1, L_digitata_M_contig51803_1_1, L_digitata_M_contig20596_1_1, L_digitata_M_contig26564_1_1, L_digitata_M_contig51660_1_1, L_digitata_M_contig25074_1_1, L_digitata_M_contig138591_1_1, L_digitata_M_contig121311_1_1, L_digitata_M_contig122255_1_1, L_digitata_M_contig83299_2_1, L_digitata_M_contig61340_1_1, L_digitata_M_contig18670_1_1, L_digitata_M_contig138808_1_1, L_digitata_M_contig151548_1_1, L_digitata_M_contig127287_1_1, L_digitata_M_contig8604_1_3, L_digitata_M_contig65925_1_1, L_digitata_M_contig144518_1_1, L_digitata_M_contig29415_1_1, L_digitata_M_contig41841_3_1, L_digitata_M_contig88324_1_1, L_digitata_M_contig109568_1_1, L_digitata_M_contig116297_1_1, L_digitata_M_contig18291_5_1, L_digitata_M_contig16659_1_1, L_digitata_M_contig54042_1_1, L_digitata_M_contig141296_1_1, L_digitata_M_contig92581_1_1, L_digitata_M_contig64974_1_1, L_digitata_M_contig78811_2_1, L_digitata_M_contig65804_2_1, L_digitata_M_contig142951_1_1, L_digitata_M_contig150078_1_1, L_digitata_M_contig142590_2_1, L_digitata_M_contig142635_1_1, L_digitata_M_contig99199_1_1, L_digitata_M_contig154023_1_1, L_digitata_M_contig141331_1_1, L_digitata_M_contig87386_1_1

Subsystem: fatty acid elongation -- saturated